# RNA degradation - Bordetella parapertussis 12822
KEGG pathway bpa03018
Organism: Bordetella parapertussis 12822 (Prokaryotes > Bacteria > Betaproteobacteria > Bordetella)
Genes are placed on KEGG's reference pathway by orthology. The organism may not use every step.
Class: Genetic Information Processing > Folding, sorting and degradation

The correct processing, quality control and turnover of cellular RNA molecules are critical to many aspects in the expression of genetic information. In eukaryotes, two major pathways of mRNA decay exist and both pathways are initiated by poly(A) shortening of the mRNA. In the 5' to 3' pathway, this is followed by decapping which then permits the 5' to 3' exonucleolytic degradation of transcripts. In the 3' to 5' pathway, the exosome, a large multisubunit complex, plays a key role. The exosome exists in archaeal cells, too. In bacteria, endoribonuclease E, a key enzyme involved in RNA decay and processing, organizes a protein complex called degradosome. RNase E or R interacts with the phosphate-dependent exoribonuclease polynucleotide phosphorylase, DEAD-box helicases, and additional factors in the RNA-degrading complex.

Genes
* ppk (BPP2072): polyphosphate kinase [K00937; EC 2.7.4.1]
* pnp (BPP3431): polyribonucleotide nucleotidyltransferase [K00962; EC 2.7.7.8]
* pcnB (BPP3628): poly(A) polymerase [K00970; EC 2.7.7.19]
* eno (BPP3252): enolase 1/2/3 [K01689; EC 4.2.1.11]
* rho (BPP1877): transcription termination factor Rho [K03628]
* BPP3572: ATP-dependent DNA helicase RecQ [K03654; EC 5.6.2.4]
* hfq (BPP2849): host factor-I protein [K03666]
* dnaK (BPP3485): molecular chaperone DnaK [K04043]
* cpn60 (BPP0868): chaperonin GroEL [K04077; EC 5.6.1.7]
* rne (BPP3318): ribonuclease E [K08300; EC 3.1.26.12]
* nudH (BPP3786): putative (di)nucleoside polyphosphate hydrolase [K08311; EC 3.6.1.-]
* BPP3548: ATP-dependent RNA helicase RhlE [K11927; EC 5.6.2.7]
* rhlE (BPP4328): ATP-dependent RNA helicase RhlE [K11927; EC 5.6.2.7]
* rnr (BPP2530): ribonuclease R [K12573; EC 3.1.13.1]
* BPP1049: polyphosphate kinase [K22468; EC 2.7.4.34]
